One subsystem of AGORA2 Bacillus cereus subsp cytotoxis NVH 391 98, a genome-scale metabolic model of Bacillus cereus subsp cytotoxis NVH 391 98, version 2.01: 76 reactions and 47 genes.

- 2,3-cyclic UMP(1-) + H2O → 3-UMP(2-) + H+ in the cytosol. 2,3-Cyclic UMP 3-nucleotidohydrolase (EC 3.1.4.16), encoded by cpdB [WP_012095280.1] or BCER98_RS11915 or BCER98_RS11915 [WP_012094783.1] or cpdB [BCER98_RS14270]. MetaNetX MNXR34.
- 2,3-Cyclic CMP + H2O → 3-cmp + H+ in the cytosol. 2,3-Cyclic CMP 3-nucleotidohydrolase (EC 3.1.4.16), encoded by cpdB [WP_012095280.1] or cpdB [BCER98_RS14270] or BCER98_RS11915 [WP_012094783.1] or BCER98_RS11915. MetaNetX MNXR35.
- 2,3-Cyclic AMP + H2O → 3-AMP(2-) + H+ in the cytosol. 2,3-Cyclic AMP 3-nucleotidohydrolase (EC 3.1.4.16), encoded by cpdB [WP_012095280.1] or BCER98_RS11915 or BCER98_RS11915 [WP_012094783.1] or cpdB [BCER98_RS14270]. MetaNetX MNXR36.
- 2,3-Cyclic GMP + H2O → 3-GMP + H+ in the cytosol. 2,3-Cyclic GMP 3-nucleotidohydrolase (EC 3.1.4.16), encoded by cpdB [WP_012095280.1] or BCER98_RS11915 or cpdB [BCER98_RS14270] or BCER98_RS11915 [WP_012094783.1]. MetaNetX MNXR37.
- AMP + ATP ⇌ 2 ADP in the cytosol. Adenylate Kinase (EC 2.7.4.3), encoded by 315749.4.126_17.peg. Rhea 12976; KEGG R00127; MetaNetX MNXR95450.
- AMP + triphosphate(5-) ⇌ ADP + Diphosphate in the cytosol. adenylate kinase (Inorganic triphosphate) (EC 2.7.4.3), encoded by BCER98_RS00765 or BCER98_RS00765 [WP_011983264.1]. MetaNetX MNXR480.
- AMP + GTP ⇌ ADP + GDP in the cytosol. Adentylate Kinase (GTP) (EC 2.7.4.10, 2.7.4.4), encoded by 315749.4.126_17.peg. MetaNetX MNXR95452.
- ATP → 3,5-cyclic AMP(1-) + Diphosphate in the cytosol. Adenylate Cyclase (EC 4.6.1.1), encoded by BCER98_RS05015 or BCER98_RS05015. Rhea 15392; KEGG R00089; MetaNetX MNXR95444.
- ADPribose + H2O → AMP + 2 H+ + alpha-D-Ribose 5-phosphate in the cytosol. ADPribose Diphosphatase (EC 3.6.1.13), encoded by BCER98_RS08040 [WP_012094023.1] or BCER98_RS14130 or BCER98_RS14130 [WP_012095252.1]. MetaNetX MNXR95480.
- H2O + adenosine 3,5-bismonophosphate(4-) → AMP + phosphate in the cytosol. 3, 5-Bisphosphate Nucleotidase (EC 3.1.3.7, 3.1.3.97), no gene assigned. Rhea 10043; KEGG R00188; MetaNetX MNXR96321.
- ATP + Cytidine → ADP + CMP + H+ in the cytosol. ATPcytidine 5-Phosphotransferase (EC 2.7.1.213, 2.7.1.48), encoded by udk [BCER98_RS15600] or (BCER98_RS10400 or BCER98_RS09935 or WP_012094496.1 or udk [WP_012095554.1]). Rhea 24677; KEGG R00513; MetaNetX MNXR97041.
- Cytidine + GTP → CMP + GDP + H+ in the cytosol. cytidine kinase (GTP) (EC 2.7.1.213, 2.7.1.48), encoded by udk [BCER98_RS15600] or (WP_012094496.1 or udk [WP_012095554.1] or BCER98_RS09935 or BCER98_RS10400). Rhea 28165; KEGG R00517; MetaNetX MNXR97042.
- ATP + CMP ⇌ ADP + CDP in the cytosol. Cytidylate Kinase (CMP) (EC 2.7.4.14, 2.7.4.25), encoded by cmk [BCER98_RS06530] or cmk [WP_011984295.1]. Rhea 11603; KEGG R00512; MetaNetX MNXR97047.
- AMP + CTP ⇌ ADP + CDP in the cytosol. adenylate kinase (CTP), encoded by 315749.4.126_17.peg.
- ATP + CDP ⇌ ADP + CTP in the cytosol. Nucleoside-Diphosphate Kinase (ATP:CDP) (EC 2.7.4.6), encoded by ndk [BCER98_RS06615] or ndk [WP_011984311.1]. Rhea 25240; KEGG R00570; MetaNetX MNXR101936.
- CTP + Reduced thioredoxin → dCTP + H2O + Oxidized thioredoxin in the cytosol. ribonucleoside-triphosphate reductase (CTP) (EC 1.17.4.2), encoded by BCER98_RS11460 or BCER98_RS11460 [WP_012094695.1]. KEGG R02022; MetaNetX MNXR104076.
- AMP + dCTP ⇌ ADP + dCDP in the cytosol. adenylate kinase (dCTP), encoded by 315749.4.126_17.peg.
- ATP + dCMP ⇌ ADP + dCDP in the cytosol. Cytidylate Kinase (dCMP) (EC 2.7.4.13, 2.7.4.14, 2.7.4.25), encoded by cmk [BCER98_RS06530] or cmk [WP_011984295.1]. Rhea 25097; KEGG R01665; MetaNetX MNXR97053.
- ATP + dCDP ⇌ ADP + dCTP in the cytosol. Nucleoside-Diphosphate Kinase (ATP:dCDP) (EC 2.7.4.6), encoded by ndk [BCER98_RS06615] or ndk [WP_011984311.1]. Rhea 27681; KEGG R02326; MetaNetX MNXR101939.
- CDP + Reduced thioredoxin → dCDP + H2O + Oxidized thioredoxin in the cytosol. Ribonucleoside-Diphosphate Reductase (CDP) (EC 1.17.4.1), encoded by unknown gene and nrdF [BCER98_RS05830] and nrdI [BCER98_RS05815]. KEGG R02024; MetaNetX MNXR104064.
- ATP + Deoxyuridine → ADP + dUMP + H+ in the cytosol. Deoxyuridine Kinase (ATP:Deoxyuridine) (EC 2.7.1.145, 2.7.1.21), encoded by (BCER98_RS19410 [WP_012096297.1] or BCER98_RS19410) or cysC [WP_011984223.1]. Rhea 28209; KEGG R02099; MetaNetX MNXR97817.
- dUMP + 5,10-Methylenetetrahydrofolate → 7,8-Dihydrofolate + dTMP in the cytosol. Thymidylate Synthase (EC 2.1.1.45), encoded by 315749.4.1677_20.peg. KEGG R02101; MetaNetX MNXR104889.
- ATP + dTMP → ADP + dTDP in the cytosol. DTMP Kinase (EC 2.7.4.12, 2.7.4.13, 2.7.4.9), encoded by tmk [BCER98_RS00180] or tmk [WP_011983170.1]. Rhea 13520; KEGG R02094; MetaNetX MNXR97804.
- AMP + dTTP ⇌ ADP + dTDP in the cytosol. adenylate kinase (dTTP), encoded by 315749.4.126_17.peg.
- ATP + dTDP ⇌ ADP + dTTP in the cytosol. Nucleoside-Diphosphate Kinase (ATP:dTDP) (EC 2.7.4.6), encoded by ndk [BCER98_RS06615] or ndk [WP_011984311.1]. Rhea 27685; KEGG R02093; MetaNetX MNXR101937.
- ATP + dUMP ⇌ ADP + dUDP in the cytosol. ATP:dUMP Phosphotransferase (EC 3.2.1.18), encoded by gmk [WP_012094967.1] or gmk [BCER98_RS12780]. MetaNetX MNXR70065.
- AMP + dUTP ⇌ ADP + dUDP in the cytosol. adenylate kinase (dUTP), encoded by 315749.4.126_17.peg.
- ATP + dUDP ⇌ ADP + dUTP in the cytosol. Nucleoside-Diphosphate Kinase (ATP:dUDP) (EC 2.7.4.6), encoded by ndk [BCER98_RS06615] or ndk [WP_011984311.1]. Rhea 28585; KEGG R02331; MetaNetX MNXR101938.
- Deoxyuridine + phosphate ⇌ 2-Deoxy-D-ribose 1-phosphate + uracil in the cytosol. Deoxyuridine Phosphorylase (EC 2.4.2.1, 2.4.2.2, 2.4.2.3, 2.4.2.4), encoded by (BCER98_RS14085 or BCER98_RS17920 or deoD [BCER98_RS06370]) or (BCER98_RS14080 [WP_012095243.1] or BCER98_RS14080) or (deoD [WP_011984262.1] or BCER98_RS14085 [WP_012095244.1]). Rhea 22827; KEGG R02484; MetaNetX MNXR97818.
- H2O + Inosine → Hypoxanthine + D-ribose in the cytosol. Inosine hydrolase (EC 3.2.2.8), encoded by (BCER98_RS10175 or BCER98_RS09530 [WP_012094327.1] or BCER98_RS09530 or BCER98_RS11335) or mutM [WP_012095731.1]. MetaNetX MNXR69281.
- H2O + Hypoxanthine + O2 → Hydrogen peroxide + Xanthine in the cytosol. Hypoxanthine:Oxygen Oxidoreductase (EC 1.17.3.2), encoded by BCER98_RS11460 [WP_012094695.1].
- phosphate + xanthosine ⇌ alpha-D-Ribose 1-phosphate + Xanthine in the cytosol. Purine-Nucleoside Phosphorylase (Xanthosine) (EC 2.4.2.-, 2.4.2.1), encoded by (BCER98_RS17920 or deoD [BCER98_RS06370] or BCER98_RS14085) or (deoD [WP_011984262.1] or BCER98_RS14085 [WP_012095244.1]). Rhea 27641; KEGG R02297; MetaNetX MNXR103349.
- Adenosine + phosphate ⇌ Adenine + alpha-D-Ribose 1-phosphate in the cytosol. Purine-Nucleoside Phosphorylase (Adenosine) (EC 2.4.2.1), encoded by (BCER98_RS14085 or deoD [BCER98_RS06370] or BCER98_RS17920) or (deoD [WP_011984262.1] or BCER98_RS14085 [WP_012095244.1]). Rhea 27645; KEGG R01561; MetaNetX MNXR103343.
- ATP + GDP ⇌ ADP + GTP in the cytosol. Nucleoside-Diphosphate Kinase (ATP:GDP) (EC 2.7.4.6), encoded by ndk [BCER98_RS06615] or ndk [WP_011984311.1]. Rhea 27689; KEGG R00330; MetaNetX MNXR96119.
- ATP + dIDP ⇌ ADP + dITP(4-) in the cytosol. Nucleoside-Diphosphate Kinase (ATP:DIDP) (EC 2.7.4.6), encoded by ndk [WP_011984311.1]. Rhea 30942; KEGG R03530; MetaNetX MNXR101934.
- ATP + UDP ⇌ ADP + UTP in the cytosol. Nucleoside-Diphosphate Kinase (ATP:UDP) (EC 2.7.4.6), encoded by 315749.4.1269_16.peg. Rhea 25101; KEGG R00156; MetaNetX MNXR101935.
- ATP + Ammonium + UTP → ADP + CTP + 2 H+ + phosphate in the cytosol. CTP Synthase (NH3) (EC 6.3.4.2), encoded by pyrG [BCER98_RS19450] or (BCER98_RS16665 or BCER98_RS16665 [WP_012095764.1]). Rhea 16600; KEGG R00571; MetaNetX MNXR96944.
- Cytidine + UTP → CMP + H+ + UDP in the cytosol. UTPcytidine 5-phosphotransferase (EC 2.7.1.48), encoded by udk [BCER98_RS15600] or (BCER98_RS09935 or BCER98_RS10400 or udk [WP_012095554.1] or WP_012094496.1). MetaNetX MNXR73672.
- Reduced thioredoxin + UTP → dUTP + H2O + Oxidized thioredoxin in the cytosol. ribonucleoside-triphosphate reductase (UTP) (EC 1.17.4.2), encoded by BCER98_RS11460 or BCER98_RS11460 [WP_012094695.1]. KEGG R02023; MetaNetX MNXR104079.
- AMP + UTP ⇌ ADP + UDP in the cytosol. Uridine triphosphate:AMP phosphotransferase (EC 2.7.4.10), encoded by 315749.4.126_17.peg. MetaNetX MNXR73615.
- ATP + Nucleoside phosphate ⇌ ADP + Nucleoside diphosphate in the cytosol. ATP:nucleoside-phosphate phosphotransferase, encoded by gmk [BCER98_RS12780] or gmk [WP_012094967.1].
- H2O + Nucleoside triphosphate ⇌ H+ + Nucleoside diphosphate + phosphate in the cytosol. NTP phosphohydrolase, encoded by BCER98_RS16160 [WP_012095662.1].
- AMP + H2O → Adenosine + phosphate in the cytosol. 5-Nucleotidase (AMP) (EC 3.1.3.5), encoded by BCER98_RS06255 or BCER98_RS14160. Rhea 29378; KEGG R00183; MetaNetX MNXR102037.
- Adenosine + ATP → ADP + AMP + H+ in the cytosol. Adenosine Kinase (EC 2.7.1.20, 2.7.1.74), encoded by coaE [WP_012095728.1] or coaE [BCER98_RS16480]. Rhea 20827; KEGG R00185; MetaNetX MNXR95456.
- ADP + Reduced thioredoxin → dADP + H2O + Oxidized thioredoxin in the cytosol. Ribonucleoside-Diphosphate Reductase (ADP) (EC 1.17.4.1), encoded by nrdI [BCER98_RS05815] and nrdF [BCER98_RS05830] and unknown gene. KEGG R02017; MetaNetX MNXR104060.
- AMP + dATP ⇌ ADP + dADP in the cytosol. adenylate kinase (dATP), encoded by 315749.4.126_17.peg.
- dATP + GMP ⇌ dADP + GDP in the cytosol. guanylate kinase (GMPdATP) (EC 2.7.4.8), encoded by gmk [WP_012094967.1] or gmk [BCER98_RS12780]. MetaNetX MNXR69139.
- ATP + dADP ⇌ ADP + dATP in the cytosol. Nucleoside-Diphosphate Kinase (ATP:dADP) (EC 2.7.4.6), encoded by ndk [BCER98_RS06615] or ndk [WP_011984311.1]. Rhea 27677; KEGG R01137; MetaNetX MNXR101940.
- ATP + dAMP(2-) ⇌ ADP + dADP in the cytosol. ATP:AMP Phosphotransferase Ec:2.7.4.11, encoded by BCER98_RS00765 [WP_011983264.1] or BCER98_RS00765. MetaNetX MNXR68634.
- GDP + Reduced thioredoxin → dGDP + H2O + Oxidized thioredoxin in the cytosol. Ribonucleoside-Diphosphate Reductase (GDP) (EC 1.17.4.1), encoded by nrdI [BCER98_RS05815] and nrdF [BCER98_RS05830] and unknown gene. KEGG R02019; MetaNetX MNXR104062.
- AMP + dGTP ⇌ ADP + dGDP in the cytosol. adenylate kinase (dGTP), encoded by 315749.4.126_17.peg.
- ATP + dGMP ⇌ ADP + dGDP in the cytosol. Deoxyguanylate Kinase (dGMP:ATP) (EC 2.7.4.12, 2.7.4.13, 2.7.4.8), encoded by (gmk [WP_012094967.1] or gmk [BCER98_RS12780]) or (gmk [WP_012094967.1] or gmk [BCER98_RS12780]). Rhea 12700; KEGG R02090; MetaNetX MNXR97320.
- ATP + dGDP ⇌ ADP + dGTP in the cytosol. Nucleoside-Diphosphate Kinase (ATP:dGDP) (EC 2.7.4.6), encoded by ndk [BCER98_RS06615] or ndk [WP_011984311.1]. Rhea 27693; KEGG R01857; MetaNetX MNXR96118.
- Reduced thioredoxin + UDP → dUDP + H2O + Oxidized thioredoxin in the cytosol. Ribonucleoside-Diphosphate Reductase (UDP) (EC 1.17.4.1), encoded by nrdF [BCER98_RS05830] and nrdI [BCER98_RS05815] and unknown gene. KEGG R02018; MetaNetX MNXR104066.
- ATP + Reduced thioredoxin → dATP + H2O + Oxidized thioredoxin in the cytosol. ribonucleoside-triphosphate reductase (ATP) (EC 1.17.4.2), encoded by BCER98_RS11460 or BCER98_RS11460 [WP_012094695.1]. KEGG R02014; MetaNetX MNXR104070.
- GTP + Reduced thioredoxin → dGTP + H2O + Oxidized thioredoxin in the cytosol. ribonucleoside-triphosphate reductase (GTP) (EC 1.17.4.2), encoded by BCER98_RS11460 or BCER98_RS11460 [WP_012094695.1]. KEGG R02020; MetaNetX MNXR104073.
- ATP + H+ + sulfate → 5-adenylyl sulfate(2-) + Diphosphate in the cytosol. Sulfate Adenylyltransferase (EC 2.7.7.4), encoded by 315749.4.180_11.peg or 315749.4.640_4.peg or 315749.4.642_11.peg. KEGG R00529; MetaNetX MNXR104240.
- 5-adenylyl sulfate(2-) + ATP → ADP + H+ + Phosphoadenosine phosphosulfate in the cytosol. Adenylyl-Sulfate Kinase (EC 2.7.1.25), encoded by 315749.4.1176.peg. Rhea 24155; KEGG R00509; MetaNetX MNXR95159.
- ATP + Thymidine → ADP + dTMP + H+ in the cytosol. Thymidine Kinase (ATP:Thymidine) (EC 2.7.1.145, 2.7.1.21), encoded by (BCER98_RS19410 or BCER98_RS19410 [WP_012096297.1]) or cysC [WP_011984223.1]. KEGG R01567; MetaNetX MNXR104885.
- ATP + UMP ⇌ ADP + UDP in the cytosol. UMP Kinase (EC 2.7.4.14, 2.7.4.22, 2.7.4.4), encoded by (BCER98_RS00765 [WP_011983264.1] or BCER98_RS00765) or (gmk [WP_012094967.1] or gmk [BCER98_RS12780]). KEGG R00158; MetaNetX MNXR105118.
- L-aspartate + GTP + IMP → N6-(1,2-Dicarboxyethyl)-AMP + GDP + 2 H+ + phosphate in the cytosol. Adenylosuccinate Synthase (EC 6.3.4.4), encoded by 315749.4.4081.peg. Rhea 15756; KEGG R01135; MetaNetX MNXR95495.
- Cytidine + ITP(3-) → CMP + H+ + IDP(3-) in the cytosol. ITPcytidine 5-phosphotransferase (EC 2.7.4.14), encoded by cmk [WP_011984295.1] or cmk [BCER98_RS06530]. MetaNetX MNXR73711.
- ATP + IDP(3-) ⇌ ADP + ITP(3-) in the cytosol. Nucleoside-Diphosphate Kinase (ATP:IDP) (EC 2.7.4.6), encoded by ndk [BCER98_RS06615] or ndk [WP_011984311.1]. Rhea 30350; KEGG R00722; MetaNetX MNXR101941.
- ATP + 2-deoxyadenosine → ADP + dAMP(2-) + H+ in the cytosol. Deoxyadenosine Kinase (EC 2.7.1.145, 2.7.1.74, 2.7.1.76), encoded by (BCER98_RS00100 or BCER98_RS00105) and (BCER98_RS00105 or BCER98_RS00105 [WP_011983161.1] or BCER98_RS00100). Rhea 23455; KEGG R02089; MetaNetX MNXR97079.
- dAMP(2-) + H2O → 2-deoxyadenosine + phosphate in the cytosol. 5-Nucleotidase (dAMP) (EC 3.1.3.5, 3.1.3.89), encoded by BCER98_RS14160 or BCER98_RS06255. Rhea 29374; KEGG R02088; MetaNetX MNXR102036.
- ATP + GMP ⇌ ADP + GDP in the cytosol. Guanylate Kinase (GMP:ATP) (EC 2.7.4.8), encoded by (gmk [BCER98_RS12780] or gmk [WP_012094967.1]) or (gmk [BCER98_RS12780] or gmk [WP_012094967.1]). Rhea 20783; KEGG R00332; MetaNetX MNXR100144.
- GMP + 2 H+ + NADPH → IMP + NADP+ + Ammonium in the cytosol. GMP Reductase (EC 1.7.1.7), encoded by 315749.4.4046.peg. Rhea 17188; KEGG R01134; MetaNetX MNXR100382.
- H2O + IMP + NAD+ → H+ + NADH + Xanthosine 5-phosphate in the cytosol. IMP Dehydrogenase (EC 1.1.1.205), encoded by 315749.4.258_19.peg. Rhea 11711; KEGG R01130; MetaNetX MNXR100830.
- ATP + L-glutamine + H2O + Xanthosine 5-phosphate → AMP + L-glutamate + GMP + 2 H+ + Diphosphate in the cytosol. GMP Synthase (EC 6.3.5.2), encoded by 315749.4.8_17.peg. Rhea 11683; KEGG R01231; MetaNetX MNXR100384.
- GMP + H2O → Guanosine + phosphate in the cytosol. 5-Nucleotidase (GMP) (EC 3.1.3.5), encoded by BCER98_RS14160 or BCER98_RS06255. Rhea 27717; KEGG R01227; MetaNetX MNXR100381.
- Guanosine + H2O → Guanine + D-ribose in the cytosol. Guanosine ribohydrolase (EC 3.2.2.1), encoded by BCER98_RS09530 [WP_012094327.1] or BCER98_RS10175 or BCER98_RS11335 or BCER98_RS09530. MetaNetX MNXR69180.
- Guanosine + H2O + H+ ⇌ Ammonium + xanthosine in the cytosol. Guanosine Aminohydrolase (EC 3.5.4.15), encoded by hisI [BCER98_RS06125] or hisI [WP_011984212.1]. KEGG R02145; MetaNetX MNXR105466.
- H2O + xanthosine → D-ribose + Xanthine in the cytosol. Xanthosine hydrolase (EC 3.2.2.8), encoded by BCER98_RS10175 or BCER98_RS09530 [WP_012094327.1] or BCER98_RS09530 or BCER98_RS11335. MetaNetX MNXR70077.
- H2O + Xanthosine 5-phosphate → phosphate + xanthosine in the cytosol. 5-Nucleotidase (XMP) (EC 3.1.3.5), encoded by BCER98_RS06255 or BCER98_RS14160. Rhea 28533; KEGG R02719; MetaNetX MNXR102029.
- dGMP + H2O → Deoxyguanosine + phosphate in the cytosol. 5-Nucleotidase (dGMP) (EC 3.1.3.5, 3.1.3.89), encoded by BCER98_RS06255 or BCER98_RS14160. Rhea 29382; KEGG R01968; MetaNetX MNXR102038.
- ATP + Deoxyguanosine → ADP + dGMP + H+ in the cytosol. ATP:Deoxyguanosine 5-Phosphotransferase (EC 2.7.1.113), encoded by ((BCER98_RS00100 or BCER98_RS00105 or BCER98_RS00105 [WP_011983161.1]) and (BCER98_RS00105 or BCER98_RS00100)) or (BCER98_RS00105 or BCER98_RS00105 [WP_011983161.1] or BCER98_RS00100). MetaNetX MNXR1527.

Subsystem: Nucleotide interconversion